Thiamine diphosphate biosynthesis in Anaerofustis stercorihominis DSM 17244

Class: Cofactor biosynthesis. Proteins placed by automatic annotation (unreviewed entries).

Sub-pathway: 4-methyl-5-(2-phosphoethyl)-thiazole from 5-(2-hydroxyethyl)-4-methylthiazole
Step 1 of 1: hydroxyethylthiazole kinase (EC 2.7.1.50). Genes: thiM (ANASTE_00650, B1C7E8)
  5-(2-hydroxyethyl)-4-methylthiazole + ATP = 4-methyl-5-(2-phosphooxyethyl)-thiazole + ADP + H(+) [RHEA:24212]

Sub-pathway: thiamine phosphate from 4-amino-2-methyl-5-diphosphomethylpyrimidine and 4-methyl-5-(2-phosphoethyl)-thiazole
Step 1 of 1: thiamine phosphate synthase (EC 2.5.1.3). Genes: thiE (ANASTE_00651, B1C7E9)
  4-methyl-5-(2-phosphooxyethyl)-thiazole + 4-amino-2-methyl-5-(diphosphooxymethyl)pyrimidine + H(+) = thiamine phosphate + diphosphate [RHEA:22328]
  2-[(2R,5Z)-2-carboxy-4-methylthiazol-5(2H)-ylidene]ethyl phosphate + 4-amino-2-methyl-5-(diphosphooxymethyl)pyrimidine + 2 H(+) = thiamine phosphate + CO2 + diphosphate [RHEA:47844]
  2-(2-carboxy-4-methylthiazol-5-yl)ethyl phosphate + 4-amino-2-methyl-5-(diphosphooxymethyl)pyrimidine + 2 H(+) = thiamine phosphate + CO2 + diphosphate [RHEA:47848]

Not placed at a step:
Member: tRNA uracil 4-sulfurtransferase (EC 2.8.1.4). Genes: thiI (ANASTE_00818, B1C7W4)
  [ThiI sulfur-carrier protein]-S-sulfanyl-L-cysteine + a uridine in tRNA + 2 reduced [2Fe-2S]-[ferredoxin] + ATP + H(+) = [ThiI sulfur-carrier protein]-L-cysteine + a 4-thiouridine in tRNA + 2 oxidized [2Fe-2S]-[ferredoxin] + AMP + diphosphate [RHEA:24176]
  [ThiS sulfur-carrier protein]-C-terminal Gly-Gly-AMP + S-sulfanyl-L-cysteinyl-[cysteine desulfurase] + AH2 = [ThiS sulfur-carrier protein]-C-terminal-Gly-aminoethanethioate + L-cysteinyl-[cysteine desulfurase] + A + AMP + 2 H(+) [RHEA:43340]
Member: phosphomethylpyrimidine synthase (EC 4.1.99.17). Genes: thiC (ANASTE_01343, B1CBJ4)
  5-amino-1-(5-phospho-beta-D-ribosyl)imidazole + S-adenosyl-L-methionine = 4-amino-2-methyl-5-(phosphooxymethyl)pyrimidine + CO + 5'-deoxyadenosine + formate + L-methionine + 3 H(+) [RHEA:24840]
Member: thiazole synthase (EC 2.8.1.10). Genes: thiG (ANASTE_01355, B1CBK6)
  [ThiS sulfur-carrier protein]-C-terminal-Gly-aminoethanethioate + 2-iminoacetate + 1-deoxy-D-xylulose 5-phosphate = [ThiS sulfur-carrier protein]-C-terminal Gly-Gly + 2-[(2R,5Z)-2-carboxy-4-methylthiazol-5(2H)-ylidene]ethyl phosphate + 2 H2O + H(+) [RHEA:26297]
